Organism: Beta vulgaris
Source: MapMan bin assignment (PLAZA 5.0)

Genes assigned to this bin (2):
- EL10Ac5g12364
- EL10Ac8g20118

MapMan bin: Protein biosynthesis > ribosome biogenesis > large ribosomal subunit (LSU) > LSU proteome > component RPL15
Identifier: 17.1.2.1.16
Parent bin: Protein biosynthesis > ribosome biogenesis > large ribosomal subunit (LSU) > LSU proteome
